Organism: Homo sapiens
Evidence: text mining, prediction, high-throughput screens or automatic expansion of pathway diagrams; not curated as such by hand

Text-mined or predicted regulation:
1. Transcription factors without a cited paper, each regulates transcription of [this gene product]: CEBPA, CTCF, E2F4, EGR1, ETS1, GATA2, MITF, STAT1 [PAZAR, DoRothEA confidence D]; FOS [HOCOMOCO, PAZAR, DoRothEA confidence C]

Target: NAA16
Identifier: Q6N069
Protein name: N-alpha-acetyltransferase 16, NatA auxiliary subunit